Pathway: One carbon pool by folate - Bartonella grahamii
KEGG pathway bgr00670
Organism: Bartonella grahamii (Prokaryotes > Bacteria > Alphaproteobacteria > Bartonella)
Projected from a reference pathway through KEGG orthologs, so not all of it need apply to this organism.
Class: Metabolism > Metabolism of cofactors and vitamins

[C1-unit interconversion, prokaryotes (module M00140, complete in this genome)]
1) Tetrahydrofolate <=> 5,10-Methylenetetrahydrofolate. 5,10-Methylenetetrahydrofolate + Glycine + H2O <=> Tetrahydrofolate + L-Serine (R00945, EC 2.1.2.1). Catalysed by glycine hydroxymethyltransferase: glyA (Bgr_11490).
2) 5,10-Methylenetetrahydrofolate <=> 5,10-Methenyltetrahydrofolate. 5,10-Methylenetetrahydrofolate + NADP+ <=> 5,10-Methenyltetrahydrofolate + NADPH (R01220, EC 1.5.1.5). Catalysed by methylenetetrahydrofolate dehydrogenase (NADP+) / methenyltetrahydrofolate cyclohydrolase: folD (Bgr_04240).
3) 5,10-Methenyltetrahydrofolate <=> 10-Formyltetrahydrofolate. 5,10-Methenyltetrahydrofolate + H2O <=> 10-Formyltetrahydrofolate + H+ (R01655, EC 3.5.4.9). Catalysed by methylenetetrahydrofolate dehydrogenase (NADP+) / methenyltetrahydrofolate cyclohydrolase: folD.
4) 10-Formyltetrahydrofolate <=> Tetrahydrofolate. Tetrahydrofolate + Formate + ATP <=> ADP + Orthophosphate + 10-Formyltetrahydrofolate (R00943, EC 6.3.4.3). Catalysed by formate--tetrahydrofolate ligase: fhs (Bgr_01330).

[Methionine degradation (module M00035, partly present)]
1) L-Methionine => S-Adenosyl-L-methionine. Orthophosphate + Diphosphate + S-Adenosyl-L-methionine <=> ATP + L-Methionine + H2O (R00177, EC 2.5.1.6). Catalysed by S-adenosylmethionine synthetase: metK (Bgr_02300).
2) S-Adenosyl-L-methionine => S-Adenosyl-L-homocysteine. Reaction R04858. No gene is listed for this step.
3) S-Adenosyl-L-homocysteine => L-Homocysteine. S-Adenosyl-L-homocysteine + H2O <=> Adenosine + L-Homocysteine (R00192, EC 3.13.2.1). Catalysed by adenosylhomocysteinase: ahcY (Bgr_00300).
4) L-Serine + L-Homocysteine => L-Cystathionine. Reaction R01290. No gene is listed for this step.

[Further reactions]
  Tetrahydrofolate <=> 5,10-Methylenetetrahydrofolate. [Protein]-S8-aminomethyldihydrolipoyllysine + Tetrahydrofolate <=> Dihydrolipoylprotein + 5,10-Methylenetetrahydrofolate + Ammonia (R04125, EC 2.1.2.10). Catalysed by glycine cleavage system T protein (aminomethyltransferase): gcvT (Bgr_15660).
  5,10-Methylenetetrahydrofolate <=> Dihydrofolate. dUMP + 5,10-Methylenetetrahydrofolate <=> Dihydrofolate + dTMP (R02101, EC 2.1.1.45). Catalysed by thymidylate synthase: thyA (Bgr_13730).
  Dihydrofolate <=> Tetrahydrofolate. Tetrahydrofolate + NAD+ <=> Dihydrofolate + NADH + H+ (R00936, EC 1.5.1.3). Catalysed by dihydrofolate reductase: folA (Bgr_13720).
  Dihydrofolate <=> Tetrahydrofolate. Tetrahydrofolate + NADP+ <=> Dihydrofolate + NADPH + H+ (R00939, EC 1.5.1.3). Catalysed by dihydrofolate reductase: folA.
  5,10-Methenyltetrahydrofolate => Folinic acid. Folinic acid <=> 5,10-Methenyltetrahydrofolate + H2O (R02300, EC 2.1.2.10). Catalysed by glycine cleavage system T protein (aminomethyltransferase): gcvT.
  Folinic acid => 5,10-Methenyltetrahydrofolate. ATP + Folinic acid + H+ <=> ADP + Orthophosphate + 5,10-Methenyltetrahydrofolate (R02301, EC 6.3.3.2). Catalysed by 5-formyltetrahydrofolate cyclo-ligase: Bgr_17290.
  5,10-Methenyltetrahydrofolate => Tetrahydrofolate. 5'-Phosphoribosylglycinamide + 5,10-Methenyltetrahydrofolate + H2O <=> 5'-Phosphoribosyl-N-formylglycinamide + Tetrahydrofolate (R04326, EC 2.1.2.2). Catalysed by phosphoribosylglycinamide formyltransferase 1: purN (Bgr_11900).
  10-Formyltetrahydrofolate <=> Tetrahydrofolate. 10-Formyltetrahydrofolate + 5'-Phosphoribosylglycinamide <=> Tetrahydrofolate + 5'-Phosphoribosyl-N-formylglycinamide (R04325, EC 2.1.2.2). Catalysed by phosphoribosylglycinamide formyltransferase 1: purN.
  10-Formyltetrahydrofolate <=> Tetrahydrofolate. 10-Formyltetrahydrofolate + 1-(5'-Phosphoribosyl)-5-amino-4-imidazolecarboxamide <=> Tetrahydrofolate + 1-(5'-Phosphoribosyl)-5-formamido-4-imidazolecarboxamide (R04560, EC 2.1.2.3). Catalysed by phosphoribosylaminoimidazolecarboxamide formyltransferase / IMP cyclohydrolase: purH (Bgr_19560).
  Folate => Tetrahydrofolate. Tetrahydrofolate + 2 NAD+ <=> Folate + 2 NADH + 2 H+ (R00937, EC 1.5.1.3). Catalysed by dihydrofolate reductase: folA.
  Folate => Tetrahydrofolate. Tetrahydrofolate + 2 NADP+ <=> Folate + 2 NADPH + 2 H+ (R00940, EC 1.5.1.3). Catalysed by dihydrofolate reductase: folA.
  Folate <=> Dihydrofolate. Dihydrofolate + NAD+ <=> Folate + NADH + H+ (R02235, EC 1.5.1.3). Catalysed by dihydrofolate reductase: folA.
  Folate <=> Dihydrofolate. Dihydrofolate + NADP+ <=> Folate + NADPH + H+ (R02236, EC 1.5.1.3). Catalysed by dihydrofolate reductase: folA.

[Other genes on the map]
  gcvP (Bgr_15640): glycine cleavage system protein P [K00281; EC 1.4.4.2]
  pdhD1 (Bgr_06610): dihydrolipoamide dehydrogenase [K00382; EC 1.8.1.4]
  pdhD2 (Bgr_20100): dihydrolipoamide dehydrogenase [K00382; EC 1.8.1.4]
  gcvH (Bgr_15650): glycine cleavage system protein H [K02437]

[Modules complete in this genome]
  C1-unit interconversion, prokaryotes (M00140)
  Glycine cleavage system (M00621)
